Organism: Lotus japonicus
Source: MapMan bin assignment (MapMan store resource 543)

Copper chaperone (2):
lotjagi5g1v0073000, lotjagi5g1v0266900

Metallothionein (1):
lotjagi3g1v0224500

Iron storage protein (3):
lotjagi1g1v0074300 lotjagi3g1v0197600 lotjagi6g1v0079000

MapMan bin: Nutrient uptake > transition metal homeostasis > metallochaperone activities
Identifier: 25.4.3
Parent bin: Nutrient uptake > transition metal homeostasis
Child terms with annotated genes: Nutrient uptake > transition metal homeostasis > metallochaperone activities > copper chaperone (ATX/CCH) (2); Nutrient uptake > transition metal homeostasis > metallochaperone activities > metallothionein (MT) (1); Nutrient uptake > transition metal homeostasis > metallochaperone activities > iron storage protein (FER) (3)
